# Glycerophospholipid metabolism - Paraprevotella clara
KEGG pathway pclr00564
Organism: Paraprevotella clara (Prokaryotes > Bacteria > Bacteroidota > Paraprevotella)
Projected from a reference pathway through KEGG orthologs, so not all of it need apply to this organism.
Class: Metabolism > Lipid metabolism

Phosphatidylethanolamine (PE) biosynthesis, PA => PS => PE (module M00093, complete in this genome):
(1) Phosphatidate => CDP-diacylglycerol. CTP + Phosphatidate <=> Diphosphate + CDP-diacylglycerol (R01799, EC 2.7.7.41). Catalysed by phosphatidate cytidylyltransferase: PC1C4_10720.
(2) CDP-diacylglycerol => Phosphatidylserine. CDP-diacylglycerol + L-Serine <=> CMP + Phosphatidylserine (R01800, EC 2.7.8.8). Catalysed by CDP-diacylglycerol---serine O-phosphatidyltransferase: PC1C4_10290.
(3) Phosphatidylserine => Phosphatidylethanolamine. Phosphatidylserine <=> Phosphatidylethanolamine + CO2 (R02055, EC 4.1.1.65). Catalysed by phosphatidylserine decarboxylase: psd (PC1C4_10300).

Further reactions:
  sn-Glycero-3-phosphocholine => sn-Glycerol 3-phosphate + Choline. sn-Glycero-3-phosphocholine + H2O <=> Choline + sn-Glycerol 3-phosphate (R01030, EC 3.1.4.46). Catalysed by glycerophosphoryl diester phosphodiesterase: PC1C4_07870, PC1C4_08590.
  sn-Glycerol 3-phosphate <=> Glycerone phosphate. sn-Glycerol 3-phosphate + NAD+ <=> Glycerone phosphate + NADH + H+ (R00842, EC 1.1.1.94). Catalysed by glycerol-3-phosphate dehydrogenase (NAD(P)+): PC1C4_14920.
  1-Acyl-sn-glycerol 3-phosphate => Phosphatidate. Phosphatidate + CoA <=> 1-Acyl-sn-glycerol 3-phosphate + Acyl-CoA (R02241, EC 2.3.1.51). Catalysed by 1-acyl-sn-glycerol-3-phosphate acyltransferase: PC1C4_15470.
  sn-Glycerol 3-phosphate <=> Glycerone phosphate. sn-Glycerol 3-phosphate + NADP+ <=> Glycerone phosphate + NADPH + H+ (R00844, EC 1.1.1.94). Catalysed by glycerol-3-phosphate dehydrogenase (NAD(P)+): PC1C4_14920.
  sn-Glycero-3-phosphoethanolamine => Ethanolamine + sn-Glycerol 3-phosphate. sn-Glycero-3-phosphoethanolamine + H2O <=> Ethanolamine + sn-Glycerol 3-phosphate (R01470, EC 3.1.4.46). Catalysed by glycerophosphoryl diester phosphodiesterase: PC1C4_07870, PC1C4_08590.
  Phosphatidylglycerol => Cardiolipin. 2 Phosphatidylglycerol <=> Cardiolipin + Glycerol (R07390, EC 2.7.8.-). Catalysed by cardiolipin synthase A/B: PC1C4_10580, PC1C4_18100.

Compounds on the reference map, across all species:
Acyl-CoA; L-Serine; Acetaldehyde; sn-Glycerol 3-phosphate; Glycerone phosphate; Choline; Phosphatidylcholine; Ethanolamine; CDP-diacylglycerol; CDP-choline; Phosphatidylglycerol; Ethanolamine phosphate; Phosphatidylethanolamine; Phosphatidate; CDP-glycerol; CDP-ethanolamine; Choline phosphate; sn-Glycerol 1-phosphate; 1,2-Diacyl-sn-glycerol; sn-Glycero-3-phosphocholine; 1-Acyl-sn-glycerol 3-phosphate; 1-Phosphatidyl-D-myo-inositol; N-Methylethanolamine phosphate; sn-Glycero-3-phosphoethanolamine; Phosphatidyl-N-methylethanolamine; Acetylcholine; Phosphatidylserine; Acylglycerone phosphate; 1-Acylglycerophosphoinositol; L-Serine-phosphoethanolamine; Phosphatidylglycerophosphate; 2-Acyl-sn-glycerol 3-phosphate; 1-Acyl-sn-glycero-3-phosphocholine; 2-Acyl-sn-glycero-3-phosphocholine; Phosphatidyl-N-dimethylethanolamine; 1-Acyl-sn-glycero-3-phosphoethanolamine; 3-(O-Geranylgeranyl)-sn-glycerol 1-phosphate; 2,3-Bis-(O-geranylgeranyl)-sn-glycerol 1-phosphate; 2-Acyl-sn-glycero-3-phosphoethanolamine; 2-Acyl-sn-glycero-3-phosphoserine; Aminoacyl-phosphatidylglycerol; Cardiolipin; Triethanolamine; Diethanolamine; Phosphodimethylethanolamine; CDP-2,3-bis-(O-geranylgeranyl)-sn-glycerol; 1-Acyl-sn-glycero-3-phosphoserine; 1-Acyl-sn-glycero-3-phosphoglycerol; Monolysocardiolipin; Diacylglycerylhomoserine; Diacylglyceryl-N,N,N-trimethylhomoserine; 2,3-Bis-(O-geranylgeranyl)-sn-glycero-1-phospho-L-serine; 2,3-Bis-(O-phytanyl)-sn-glycerol 1-phosphate; Heptaprenylglyceryl phosphate; Heptaprenylglycerol; Diacetylheptaprenylglycerol

Modules complete in this genome:
  Phosphatidylethanolamine (PE) biosynthesis, PA => PS => PE (M00093)

Related pathways:
  Glycolysis / Gluconeogenesis; Glycine, serine and threonine metabolism; Glycerolipid metabolism; Inositol phosphate metabolism; Pyruvate metabolism
